# RAMP1
Organism: Homo sapiens
Evidence: text mining, prediction, high-throughput screens or automatic expansion of pathway diagrams; not curated as such by hand
Identifier: O60894
Protein name: Receptor activity-modifying protein 1

Text-mined or predicted regulation:
1. Transcription factors without a cited paper, each regulates transcription of RAMP1: CTCF [ENCODE-distal, PAZAR, DoRothEA confidence D]; E2F1, EGR1, ESR1, ETS1, FOXA1, FOXP1, GATA2, GATA3, HNF4A, MITF, TFAP2C, ZNF263 [PAZAR, DoRothEA confidence D]; RAD21 [ENCODE-distal, ENCODE-proximal]; TBP [ENCODE-distal]; TCF4 [ReMap, DoRothEA confidence D]